# Itpr2
Organism: Rattus norvegicus (translated from human by orthology)
Identifier: F1LNT1

Regulation collected from pathway and interaction resources:
- Myc (Myc proto-oncogene protein) inhibits Itpr2 [SPIKE; PMID 17093053]
- Prkaca acts on Itpr2 [HPRD, PhosphoPoint; PMID 11694504]
- Rnf170 inhibits Itpr2 [SIGNOR; PMID 21610068]
- A0A0G2JSI8 regulates transcription of Itpr2 [HTRIdb, PAZAR, ReMap, DoRothEA confidence B; PMID 20610535]
- A0A8I6AMA1 induces transcription of Itpr2 [HTRI, HTRIdb, DoRothEA confidence D; PMID 16093321]
- Foxp3 regulates transcription of Itpr2 [HTRIdb; PMID 20554955]
- Nfatc1 induces transcription of Itpr2 [ExTRI, NTNU.Curated, ReMap, DoRothEA confidence D; PMID 24415751]
- Binding partners, no direction known: Bank1 [HPRD, NetPath, SPIKE, Wang; PMID 11782428]; Trpc4 [HPRD, Lit-BM-17, SPIKE; PMID 11163362]